A KEGG organism pathway
Organism: Pediococcus acidilactici (Prokaryotes > Bacteria > Bacilli > Pediococcus)
Genes are placed on KEGG's reference pathway by orthology. The organism may not use every step.

Reaction sequence 1
Step 1: Tetrahydrofolate <=> 5,10-Methylenetetrahydrofolate. 5,10-Methylenetetrahydrofolate + Glycine + H2O <=> Tetrahydrofolate + L-Serine (R00945, EC 2.1.2.1). Catalysed by glycine hydroxymethyltransferase: glyA (A4V11_03580).
Step 2: 5,10-Methylenetetrahydrofolate <=> 5,10-Methenyltetrahydrofolate. 5,10-Methylenetetrahydrofolate + NADP+ <=> 5,10-Methenyltetrahydrofolate + NADPH (R01220, EC 1.5.1.5). Catalysed by methylenetetrahydrofolate dehydrogenase (NADP+) / methenyltetrahydrofolate cyclohydrolase: A4V11_01010.
Step 3: 5,10-Methenyltetrahydrofolate <=> 10-Formyltetrahydrofolate. 5,10-Methenyltetrahydrofolate + H2O <=> 10-Formyltetrahydrofolate + H+ (R01655, EC 3.5.4.9). Catalysed by methylenetetrahydrofolate dehydrogenase (NADP+) / methenyltetrahydrofolate cyclohydrolase: A4V11_01010.
Step 4: 10-Formyltetrahydrofolate <=> Tetrahydrofolate. Tetrahydrofolate + Formate + ATP <=> ADP + Orthophosphate + 10-Formyltetrahydrofolate (R00943, EC 6.3.4.3). Catalysed by formate--tetrahydrofolate ligase: A4V11_01620.

Further reactions
- 5,10-Methylenetetrahydrofolate <=> Dihydrofolate. dUMP + 5,10-Methylenetetrahydrofolate <=> Dihydrofolate + dTMP (R02101, EC 2.1.1.45). Catalysed by thymidylate synthase: A4V11_02175.
- Dihydrofolate <=> Tetrahydrofolate. Tetrahydrofolate + NAD+ <=> Dihydrofolate + NADH + H+ (R00936, EC 1.5.1.3). Catalysed by dihydrofolate reductase: A4V11_02170.
- Dihydrofolate <=> Tetrahydrofolate. Tetrahydrofolate + NADP+ <=> Dihydrofolate + NADPH + H+ (R00939, EC 1.5.1.3). Catalysed by dihydrofolate reductase: A4V11_02170.
- Folinic acid => 5,10-Methenyltetrahydrofolate. ATP + Folinic acid + H+ <=> ADP + Orthophosphate + 5,10-Methenyltetrahydrofolate (R02301, EC 6.3.3.2). Catalysed by 5-formyltetrahydrofolate cyclo-ligase: A4V11_00895.
- 5,10-Methenyltetrahydrofolate => Tetrahydrofolate. 5'-Phosphoribosylglycinamide + 5,10-Methenyltetrahydrofolate + H2O <=> 5'-Phosphoribosyl-N-formylglycinamide + Tetrahydrofolate (R04326, EC 2.1.2.2). Catalysed by phosphoribosylglycinamide formyltransferase 1: A4V11_01955.
- 10-Formyltetrahydrofolate => Tetrahydrofolate. L-Methionyl-tRNA + 10-Formyltetrahydrofolate <=> Tetrahydrofolate + N-Formylmethionyl-tRNA (R03940, EC 2.1.2.9). Catalysed by methionyl-tRNA formyltransferase: A4V11_01070.
- 10-Formyltetrahydrofolate <=> Tetrahydrofolate. 10-Formyltetrahydrofolate + 5'-Phosphoribosylglycinamide <=> Tetrahydrofolate + 5'-Phosphoribosyl-N-formylglycinamide (R04325, EC 2.1.2.2). Catalysed by phosphoribosylglycinamide formyltransferase 1: A4V11_01955.
- 10-Formyltetrahydrofolate <=> Tetrahydrofolate. 10-Formyltetrahydrofolate + 1-(5'-Phosphoribosyl)-5-amino-4-imidazolecarboxamide <=> Tetrahydrofolate + 1-(5'-Phosphoribosyl)-5-formamido-4-imidazolecarboxamide (R04560, EC 2.1.2.3). Catalysed by phosphoribosylaminoimidazolecarboxamide formyltransferase / IMP cyclohydrolase: purH (A4V11_01950).
- Folate => Tetrahydrofolate. Tetrahydrofolate + 2 NAD+ <=> Folate + 2 NADH + 2 H+ (R00937, EC 1.5.1.3). Catalysed by dihydrofolate reductase: A4V11_02170.
- Folate => Tetrahydrofolate. Tetrahydrofolate + 2 NADP+ <=> Folate + 2 NADPH + 2 H+ (R00940, EC 1.5.1.3). Catalysed by dihydrofolate reductase: A4V11_02170.
- Folate <=> Dihydrofolate. Dihydrofolate + NAD+ <=> Folate + NADH + H+ (R02235, EC 1.5.1.3). Catalysed by dihydrofolate reductase: A4V11_02170.
- Folate <=> Dihydrofolate. Dihydrofolate + NADP+ <=> Folate + NADPH + H+ (R02236, EC 1.5.1.3). Catalysed by dihydrofolate reductase: A4V11_02170.

This pathway is One carbon pool by folate - Pediococcus acidilactici.
KEGG pathway paci00670
Class: Metabolism > Metabolism of cofactors and vitamins

Modules complete in this genome
- C1-unit interconversion, prokaryotes (M00140)
